Ubiquinone and other terpenoid-quinone biosynthesis in Aspergillus sclerotiicarbonarius CBS 121057
Subsystem of Aspergillus_sclerotiicarbonarius_cbs_121057_gca_003184635.Aspscle1-O--99.81223132091849 (zoey-rw/soil_microbe_GEMs), a genome-scale metabolic model of Aspergillus sclerotiicarbonarius CBS 121057. It holds 4 reactions and 5 genes.
The model file names no subsystems; reactions are grouped by the subsystem or pathway that their identifiers have in BiGG, VMH, KEGG or MetaCyc, so a group may be only a fragment of its pathway.

- 2-Hexaprenyl-6-methoxy-1,4-benzoquinone + S-adenosyl-L-methionine zwitterion -> 2-hexaprenyl-6-methoxy-3-methyl-1,4-benzoquinone + S-adenosyl-L-homocysteine zwitterion + 2 H+ in the mitochondrion. (2.1.1.201), encoded by PYI05450.
- 2-hexaprenyl-5-hydroxy-6-methoxy-3-methyl-1,4-benzoquinone + S-adenosyl-L-methionine zwitterion -> S-adenosyl-L-homocysteine zwitterion + 2 H+ + ubiquinone-6 in the mitochondrion. S-adenosyl-L-methionine:2-hexaprenyl-3-methyl-5-hydroxy-6-methoxy-1.4-benzoquinone 3-O-methyltransferase (2.1.1.64), encoded by PYI00206.
- 3-(4-hydroxyphenyl)pyruvate + L-glutamate <-> 2-oxoglutarate + L-tyrosine zwitterion in the cytosol. L-tyrosine:2-oxoglutarate aminotransferase (2.6.1.1|2.6.1.5|2.6.1.9|2.6.1.57), encoded by PYI02437 or PYI03485 or PYI02172.
- 3-hexaprenyl-4-hydroxy-5-methoxybenzoate -> 2-hexaprenyl-6-methoxyphenol + CO2 in the mitochondrion. carboxy lyase (4.1.1.-), no gene assigned.